Heme O biosynthesis in Aurantiacibacter aquimixticola

Class: Porphyrin-containing compound metabolism. Proteins placed by automatic annotation (unreviewed entries).

Sub-pathway: heme O from protoheme
Step 1 of 1: heme o synthase (EC 2.5.1.141). Genes: ctaB (D6201_00300, A0A419RWB6)
  heme b + (2E,6E)-farnesyl diphosphate + H2O = Fe(II)-heme o + diphosphate [RHEA:28070]
